# Acylcarnitine 2,6,10,14-tetramethylpentadecanoylcarnitine (SMP0123690, PW125146)

Organism: Homo sapiens
Category: Metabolite Pathway / Metabolic

## Description
2,6,10,14-tetramethylpentadecanoylcarnitine is an acylcarnitine. The general role of acylcarnitines is to transport acyl-groups, organic acids and fatty acids, from the cytoplasm into the mitochondria so that they can be broken down to produce energy. As part of this process, 2,6,10,14-tetramethylpentadecanoic acid is first transported into the cell via the long-chain fatty acid transport protein 1 (FATP1). Once inside the cell it undergoes a reaction to form an acyl-CoA derivative called 2,6,10,14-tetramethylpentadecanoyl-CoA. This reaction is facilitated by the long-chain fatty-acid CoA ligase 1 protein, which adds a CoA moiety to appropriate acyl groups. Many acyl-CoA groups will then further react with other zwitterionic compounds such as carnitine (to form acylcarnitines) and amino acids (to form acyl amides). The carnitine needed to form acylcarnitines inside the cell is transported into the cell by the organic cation/carnitine transporter 2. In forming an acylcarnitine derivative, 2,6,10,14-tetramethylpentadecanoyl-CoA reacts with L-carnitine to form 2,6,10,14-tetramethylpentadecanoylcarnitine. This reaction is catalyzed by carnitine O-palmitoyltransferase. This enzyme resides in the mitochondrial outer membrane. While this reaction takes place, the 2,6,10,14-tetramethylpentadecanoylcarnitine is moved into the mitochondrial intermembrane space. Following the reaction, the newly synthesized acylcarnitine is transported into the mitochondrial matrix by a mitochondrial carnitine/acylcarnitine carrier protein found in the mitochondrial inner membrane. Once in the matrix, 2,6,10,14-tetramethylpentadecanoylcarnitine can react with the carnitine O-palmitoyltransferase 2 enzyme found in the mitochondrial inner membrane to once again form 2,6,10,14-tetramethylpentadecanoyl-CoA and L-carnitine. 2,6,10,14-tetramethylpentadecanoyl-CoA then enters into the mitochondrial beta-oxidation pathway to form aceytl-CoA. Acetyl-CoA can go on to enter the TCA cycle, or it can react with L-carnitine to form L-acetylcarnitine in a reaction catalyzed by Carnitine O-acetyltransferase. This reaction can occur in both directions, and L-acetylcarnitine and CoA can react to form acetyl-CoA and L-carnitine in certain circumstances. Finally, acetyl-CoA in the cytosol can be catalyzed by acetyl-CoA carboxylase 1 to form malonyl-CoA, which inhibits the action of carnitine O-palmitoyltransferase 1, thereby preventing 2,6,10,14-tetramethylpentadecanoylcarnitine from forming and thereby preventing it from being transported into the mitochondria.

## Reactions among these elements
1. Malonyl-CoA => Acetyl-CoA + Carbon dioxide; catalyst: Malonyl-CoA decarboxylase, mitochondrial (MLYCD)
2. Acetyl-CoA + L-Carnitine <=> L-Acetylcarnitine + Coenzyme A; catalyst: Carnitine O-acetyltransferase (CRAT)
3. L-Acetylcarnitine + L-Carnitine => Acetyl-CoA + Coenzyme A; catalyst: Carnitine O-acetyltransferase (CRAT)
4. Acetyl-CoA => Malonyl-CoA; catalyst: Acetyl-CoA carboxylase 1 (ACACA)

## Proteins
Carnitine O-palmitoyltransferase 1, liver isoform (CPT1A, P50416); Long-chain fatty acid transport protein 1 (SLC27A1, Q6PCB7); Mitochondrial carnitine/acylcarnitine carrier protein (SLC25A20, O43772); Long-chain-fatty-acid--CoA ligase 1 (ACSL1, P33121); Acetyl-CoA carboxylase 1 (ACACA, Q13085); Malonyl-CoA decarboxylase, mitochondrial (MLYCD, O95822); Carnitine O-palmitoyltransferase 2, mitochondrial (CPT2, P23786); Carnitine O-acetyltransferase (CRAT, P43155); Transporter

## Genes in the diagram
SLC22A5

## Compounds and other labels in the diagram
Acetyl-CoA; Adenosine monophosphate; Adenosine triphosphate; Biotin; Carbon dioxide; Coenzyme A; Fatty Acids; L-Acetylcarnitine; L-Carnitine; Magnesium; Malonyl-CoA; Manganese; Pyrophosphate

## References
PMID 1607358, PMID 8584017, PMID 14702039, PMID 12189492, PMID 7892212